S-adenosyl-L-methionine biosynthesis in Alkalicaulis satelles

Class: Amino-acid biosynthesis. Proteins placed by automatic annotation (unreviewed entries).

Sub-pathway: S-adenosyl-L-methionine from L-methionine
Step 1 of 1: methionine adenosyltransferase (EC 2.5.1.6). Genes: metK (F1654_06630, A0A5M6ZFF2)
  L-methionine + ATP + H2O = S-adenosyl-L-methionine + phosphate + diphosphate [RHEA:21080]
